One subsystem of Gut microbiome atlas model msp_0973, a genome-scale metabolic model of unclassified Erysipelotrichaceae (metagenomic species pangenome msp_0973): 3 reactions.
The model file names no subsystems; reactions are grouped by the subsystem or pathway that their identifiers have in BiGG, VMH, KEGG or MetaCyc, so a group may be only a fragment of its pathway.

1. rxn07679, EC 4.2.1.17, 4.2.1.74
   H2O + trans-2-Enoyl-OPC8-CoA => 3-Hydroxy-OPC8-CoA  (cytosol)

2. rxn07683, EC 4.2.1.17, 4.2.1.74
   H2O + trans-2-Enoyl-OPC6-CoA => 3-Hydroxy-OPC6-CoA  (cytosol)

3. rxn07687, EC 4.2.1.17, 4.2.1.74
   H2O + trans-2-Enoyl-OPC4-CoA => 3-Hydroxy-OPC4-CoA  (cytosol)

Subsystem: alpha-Linolenic acid metabolism